EMBL GEMs Ventosimonas gracilis CV58: Alternate Carbon Metabolism
Organism: Ventosimonas gracilis CV58
42 reactions and 32 genes.
The model file names no subsystems; reactions are grouped by the subsystem or pathway that their identifiers have in BiGG, VMH, KEGG or MetaCyc, so a group may be only a fragment of its pathway.

1. 2hh24dd hydratase (2HH24DDH1)
   H2O + 2-Hydroxyhepta-2-4-dienedioate → 2,4-Dihydroxyhept-2-enedioate  (cytosol)

2. 2,4-dihydroxyhept-2-ene-1,7-dioic acid aldolase (DHEDAA), EC 4.1.2.52
   2,4-Dihydroxyhept-2-enedioate → Pyruvate + Succinic semialdehyde  (cytosol)
   Genes: WP_068389025.1

3. Methylisocitrate lyase (MCITL2), EC 4.1.3.30
   Methylisocitrate ⇌ Pyruvate + Succinate  (cytosol)
   Genes: WP_068391490.1

4. Arabinose-5-phosphate isomerase (A5PISO), EC 5.3.1.13
   D-Ribulose 5-phosphate ⇌ D-Arabinose 5-phosphate  (cytosol)
   Genes: WP_068390936.1

5. N-acetylmuramate 6-phosphate hydrolase (ACM6PH), EC 4.2.1.126
   N-acetylmuramate 6-phosphate + H2O → N-Acetyl-D-glucosamine 6-phosphate + D-Lactate  (cytosol)

6. N-acetylglucosamine-6-phosphate deacetylase (AGDC), EC 3.5.1.25
   N-Acetyl-D-glucosamine 6-phosphate + H2O → Acetate + D-Glucosamine 6-phosphate  (cytosol)
   Genes: WP_068387727.1

7. N-acetylmannosamine 6-phosphate epimerase (AMANAPEr), EC 5.1.3.9
   N-Acetyl-D-mannosamine 6-phosphate ⇌ N-Acetyl-D-glucosamine 6-phosphate  (cytosol)

8. Alcohol dehydrogenase (glycerol) (ALCD19), EC 1.1.1.72
   D-Glyceraldehyde + H+ + NADH ⇌ Glycerol + NAD+  (cytosol)
   Genes: WP_068388578.1 or WP_068389388.1

9. Alcohol dehydrogenase (butanol) (ALCD4), EC 1.1.1, 1.1.1.-
   NAD+ + Butanol ⇌ Butanal + H+ + NADH  (cytosol)
   Genes: WP_068388578.1

10. Aldehyde dehydrogenase (butanal, NAD) (ALDD4)
   Butanal + H2O + NAD+ → Butyrate (n-C4:0) + 2 H+ + NADH  (cytosol)
   Genes: WP_068393130.1

11. Aldehyde dehydrogenase (phenylacetaldehyde, NAD) (ALDD19xr), EC 1.2.1.5
   H2O + NAD+ + Phenylacetaldehyde ⇌ 2 H+ + NADH + Phenylacetic acid  (cytosol)
   Genes: WP_068389187.1

12. Aldehyde dehydrogenase (acetaldehyde, NAD) (ALDD2x), EC 1.2.1.5
   Acetaldehyde + H2O + NAD+ → Acetate + 2 H+ + NADH  (cytosol)
   Genes: WP_068387969.1 or WP_068388500.1 or WP_068390710.1 or WP_068390958.1 or WP_068393130.1

13. Aldehyde dehydrogenase (acetaldehyde, NADP) (ALDD2y), EC 1.2.1.5
   Acetaldehyde + H2O + NADP+ → Acetate + 2 H+ + NADPH  (cytosol)
   Genes: WP_068387969.1

14. Aldehyde dehydrogenase (propanal, NADP) (ALDD3y)
   H2O + NADP+ + Propanal → 2 H+ + NADPH + Propionate (n-C3:0)  (cytosol)
   Genes: WP_068387969.1

15. Acetate-CoA ligase (ADP-forming) (ACCOAL), EC 6.2.1.13
   ATP + CoA + Propionate (n-C3:0) → ADP + Phosphate + Propanoyl-CoA  (cytosol)

16. 2-methylcitrate synthase (MCITS), EC 2.3.3.5
   H2O + Oxaloacetate + Propanoyl-CoA → 2-Methylcitrate + CoA + H+  (cytosol)
   Genes: WP_068391487.1

17. 2-methylcitrate dehydratase (MCITD), EC 4.2.1.79
   2-Methylcitrate → Cis-2-Methylaconitate + H2O  (cytosol)
   Genes: WP_068391478.1

18. 2-methylisocitrate dehydratase (MICITDr), EC 4.2.1.99
   Cis-2-Methylaconitate + H2O ⇌ Methylisocitrate  (cytosol)

19. N-acetyl-D-mannosamine kinase (AMANK), EC 2.7.1.60
   N-Acetyl-D-mannosamine + ATP → N-Acetyl-D-mannosamine 6-phosphate + ADP + H+  (cytosol)

20. L-fucose isomerase (ARABDI), EC 5.3.1.3
   D Arabinose ⇌ D-Ribulose  (cytosol)
   Genes: WP_079214053.1

21. 3,5-cyclic-nucleotide phosphodiesterase (CDGUNPD)
   H2O + Cyclic diguanosine monophosphate → H+ + 5-Phosphoguanylyl(3->5)guanosine  (cytosol)
   Genes: WP_068388051.1 or WP_068390297.1 or WP_068390620.1 or WP_068393077.1

22. Formyl-CoA Transferase (FORCT), EC 2.8.3.16
   Formyl-CoA + Oxalate ⇌ Formate + Oxalyl-CoA  (cytosol)
   Genes: WP_068388941.1

23. Fructose-1-phosphate kinase (FRUK), EC 2.7.1.56
   ATP + D-Fructose 1-phosphate → ADP + D-Fructose 1,6-bisphosphate + H+  (cytosol)

24. Glycerol-3-phosphate dehydrogenase (NADP) (G3PD2), EC 1.1.1.94
   Glycerol 3-phosphate + NADP+ ⇌ Dihydroxyacetone phosphate + H+ + NADPH  (cytosol)
   Genes: WP_068393396.1

25. Hydroxypyruvate isomerase (HPYRI), EC 5.3.1.22
   Hydroxypyruvate ⇌ 2-Hydroxy-3-oxopropanoate  (cytosol)
   Genes: WP_068389004.1

26. Tartronate semialdehyde reductase (TRSARr), EC 1.1.1.60
   2-Hydroxy-3-oxopropanoate + H+ + NADH ⇌ (R)-Glycerate + NAD+  (cytosol)
   Genes: WP_068392752.1

27. Hydroxypyruvate reductase (NADH) (HPYRRx), EC 1.1.1.81
   H+ + Hydroxypyruvate + NADH → (R)-Glycerate + NAD+  (cytosol)
   Genes: WP_068386548.1 or WP_068390302.1 or WP_068392669.1

28. Hydroxypyruvate reductase (NADPH) (HPYRRy), EC 1.1.1.81
   H+ + Hydroxypyruvate + NADPH → (R)-Glycerate + NADP+  (cytosol)
   Genes: WP_068386548.1 or WP_068392669.1

29. Lactaldehyde dehydrogenase (LCADi), EC 1.2.1.22
   H2O + L-Lactaldehyde + NAD+ → 2 H+ + L-Lactate + NADH  (cytosol)
   Genes: WP_068389187.1 or WP_068389388.1 or WP_068393130.1

30. Lacaldehyde reductase (S-propane-1,2-diol forming) (LCARS), EC 1.1.1.77
   H+ + L-Lactaldehyde + NADH ⇌ (S)-Propane-1,2-diol + NAD+  (cytosol)

31. Phosphoglycolate phosphatase (PGLYCP), EC 3.1.3.18
   2-Phosphoglycolate + H2O → Glycolate + Phosphate  (cytosol)
   Genes: WP_068390072.1 or WP_079214109.1

32. Phosphomannomutase (PMANM), EC 5.4.2.8
   D-Mannose 1-phosphate ⇌ D-Mannose 6-phosphate  (cytosol)

33. Ribokinase (RBK), EC 2.7.1.15
   ATP + D-Ribose → ADP + H+ + Alpha-D-Ribose 5-phosphate  (cytosol)

34. Trehalose-phosphatase (TRE6PP), EC 3.1.3.12
   H2O + Alpha,alpha'-Trehalose 6-phosphate → Phosphate + Trehalose  (cytosol)
   Genes: WP_068391510.1

35. Maltose trehalose isomerase (MTI), EC 5.4.99.16
   Trehalose ⇌ Maltose  (cytosol)

36. Amylomaltase (maltotetraose) (AMALT2), EC 2.4.1.25
   Maltose + Maltotetraose → D-Glucose + Maltopentaose  (cytosol)

37. Maltodextrin phosphorylase (maltopentaose) (MLTP1), EC 2.4.1.1
   Maltopentaose + Phosphate ⇌ D-Glucose 1-phosphate + Maltotetraose  (cytosol)

38. UDPglucose 4-epimerase (UDPG4E), EC 5.1.3.2
   UDPglucose ⇌ UDPgalactose  (cytosol)
   Genes: WP_068390796.1

39. Gamma-glutamyl-gamma aminobutyric acid dehydrogenase (GGGABADr), EC 1.2.1.-
   Gamma-glutamyl-gamma-butyraldehyde + H2O + NADP+ ⇌ Gamma-glutamyl-gamma aminobutyric acid + 2 H+ + NADPH  (cytosol)
   Genes: WP_068390710.1

40. Gamma-glutamyl-gamma-aminobutyric acid hydrolase (GGGABAH), EC 3.5.1.94
   Gamma-glutamyl-gamma aminobutyric acid + H2O → 4-Aminobutanoate + L-Glutamate  (cytosol)

41. Gamma glutamyl putrescine synthase (GGPTRCS), EC 6.3.1.11
   ATP + L-Glutamate + Putrescine → ADP + Gamma-glutamyl-putrescine + H+ + Phosphate  (cytosol)
   Genes: WP_068391634.1

42. Gamma glutamyl putrescine oxidase (GGPTRCO)
   Gamma-glutamyl-putrescine + H2O + O2 → Gamma-glutamyl-gamma-butyraldehyde + Hydrogen peroxide + Ammonium  (cytosol)
   Genes: WP_068391569.1

Genes: WP_068390936.1, WP_068387727.1, WP_068388578.1, WP_068389388.1, WP_068389187.1, WP_068387969.1, WP_068388500.1, WP_068390710.1, WP_068390958.1, WP_068393130.1, WP_079214053.1, WP_068388051.1, WP_068390297.1, WP_068390620.1, WP_068393077.1, WP_068389025.1, WP_068388941.1, WP_068393396.1, WP_068391569.1, WP_068391634.1, WP_068389004.1, WP_068386548.1, WP_068390302.1, WP_068392669.1, WP_068391478.1, WP_068391490.1, WP_068391487.1, WP_068390072.1, WP_079214109.1, WP_068391510.1, WP_068392752.1, WP_068390796.1